Phosphatidylethanolamine biosynthesis in Kockovaella imperatae

Class: Phospholipid metabolism. Proteins placed by automatic annotation (unreviewed entries).

Sub-pathway: phosphatidylethanolamine from CDP-diacylglycerol
Step 2 of 2: phosphatidylserine decarboxylase (EC 4.1.1.65). Genes: PSD2 (BD324DRAFT_584266, A0A1Y1U7K4), PSD1 (BD324DRAFT_599280, A0A1Y1ULT9)
  a 1,2-diacyl-sn-glycero-3-phospho-L-serine + H(+) = a 1,2-diacyl-sn-glycero-3-phosphoethanolamine + CO2 [RHEA:20828]
